Organism: Ceuthmochares aereus. Proteins placed by automatic annotation (unreviewed entries).

Sub-pathway: dUMP from dCTP (dUTP route)
Step 2 of 2: dUTP diphosphatase (EC 3.6.1.23). Genes: Dut (CEUAER_R01797, A0A7L4JQK6)
  dUTP + H2O = dUMP + diphosphate + H(+) [RHEA:10248]

Pathway: dUMP biosynthesis (pyrimidine metabolism) in Ceuthmochares aereus.
